DUMP biosynthesis in Prevotella heparinolytica

Class: Pyrimidine metabolism. Proteins placed by automatic annotation (unreviewed entries).

Sub-pathway: dUMP from dCTP (dUTP route)
Step 2 of 2: dUTP diphosphatase (EC 3.6.1.23). Genes: dut (EII33_02535, A0A3P2ABQ1)
  dUTP + H2O = dUMP + diphosphate + H(+) [RHEA:10248]
